Organism: Lactuca sativa
Source: MapMan bin assignment (PLAZA 5.0)

Dynamin (2):
Lsat_1_v5_gn_7_77041, Lsat_1_v5_gn_9_121780

MapMan bin: Vesicle trafficking > post-Golgi trafficking > clathrin coated vesicle (CCV) machinery > CCV plasma membrane detachment
Identifier: 22.3.1.9
Parent bin: Vesicle trafficking > post-Golgi trafficking > clathrin coated vesicle (CCV) machinery
Child terms with annotated genes: Vesicle trafficking > post-Golgi trafficking > clathrin coated vesicle (CCV) machinery > CCV plasma membrane detachment > dynamin (DRP2) (2)
